Organism: Tetraodon nigroviridis. Proteins placed by automatic annotation (unreviewed entries).

Member: trimethyllysine dioxygenase (EC 1.14.11.8). Genes: ENSTNIG00000010782.1 (Q4SCR6)
  N(6),N(6),N(6)-trimethyl-L-lysine + 2-oxoglutarate + O2 = (3S)-3-hydroxy-N(6),N(6),N(6)-trimethyl-L-lysine + succinate + CO2 [RHEA:14181]
Member: gamma-butyrobetaine dioxygenase (EC 1.14.11.1). Genes: ENSTNIG00000009592.1 (H3CW32)
  4-(trimethylamino)butanoate + 2-oxoglutarate + O2 = carnitine + succinate + CO2 [RHEA:24028]

Pathway: carnitine biosynthesis (amine and polyamine biosynthesis) in Tetraodon nigroviridis.
